Fatty acid biosynthesis in Peptostreptococcus stomatis DSM 17678

Class: Lipid metabolism. Proteins placed by automatic annotation (unreviewed entries).

Member: 3-oxoacyl-[acyl-carrier-protein] reductase (EC 1.1.1.100). Genes: fabG (HMPREF0634_1313, E0E2I3)
  a (3R)-hydroxyacyl-[ACP] + NADP(+) = a 3-oxoacyl-[ACP] + NADPH + H(+) [RHEA:17397]
Member: beta-ketoacyl-[acyl-carrier-protein] synthase I (EC 2.3.1.41); beta-ketoacyl-[acyl-carrier-protein] synthase II (EC 2.3.1.179). Genes: fabF (HMPREF0634_1314, E0E2I4)
  a fatty acyl-[ACP] + malonyl-[ACP] + H(+) = a 3-oxoacyl-[ACP] + holo-[ACP] + CO2 [RHEA:22836]
  (9Z)-hexadecenoyl-[ACP] + malonyl-[ACP] + H(+) = 3-oxo-(11Z)-octadecenoyl-[ACP] + holo-[ACP] + CO2 [RHEA:55040]
Other members. Genes: acpP (HMPREF0634_0789, E0E0U1), HMPREF0634_1304 (E0E2H4), acpP (HMPREF0634_1310, E0E2I0)
